UMP biosynthesis via de novo pathway in Vibrio nereis

Class: Pyrimidine metabolism. Proteins placed by automatic annotation (unreviewed entries).

Sub-pathway: (S)-dihydroorotate from bicarbonate
Step 1 of 3: carbamoyl-phosphate synthase (glutamine-hydrolyzing) (EC 6.3.5.5); glutaminase (EC 3.5.1.2). Genes: carA (AKJ17_15405, A0A0M0HL37)
  hydrogencarbonate + L-glutamine + 2 ATP + H2O = carbamoyl phosphate + L-glutamate + 2 ADP + phosphate + 2 H(+) [RHEA:18633]
  L-glutamine + H2O = L-glutamate + NH4(+) [RHEA:15889]
Step 1 of 3: carbamoyl-phosphate synthase (glutamine-hydrolyzing) (EC 6.3.5.5); carbamoyl-phosphate synthase (ammonia) (EC 6.3.4.16). Genes: carB (AKJ17_15410, A0A0M0HK71)
  hydrogencarbonate + L-glutamine + 2 ATP + H2O = carbamoyl phosphate + L-glutamate + 2 ADP + phosphate + 2 H(+) [RHEA:18633]
  hydrogencarbonate + NH4(+) + 2 ATP = carbamoyl phosphate + 2 ADP + phosphate + 2 H(+) [RHEA:18029]
Step 2 of 3: aspartate carbamoyltransferase (EC 2.1.3.2). Genes: pyrB (AKJ17_17455, A0A0M0HIV5), pyrB (AKJ17_13745, A0A0M0HL87)
  carbamoyl phosphate + L-aspartate = N-carbamoyl-L-aspartate + phosphate + H(+) [RHEA:20013]
Step 3 of 3: dihydroorotase (EC 3.5.2.3). Genes: pyrC (AKJ17_10770, A0A0M0HLY5)
  (S)-dihydroorotate + H2O = N-carbamoyl-L-aspartate + H(+) [RHEA:24296]

Sub-pathway: orotate from (S)-dihydroorotate (quinone route)
Step 1 of 1: dihydroorotate dehydrogenase (quinone) (EC 1.3.5.2). Genes: pyrD (AKJ17_08565, A0A0M0HMW3)
  (S)-dihydroorotate + a quinone = orotate + a quinol [RHEA:30187]

Sub-pathway: UMP from orotate
Step 1 of 2: orotate phosphoribosyltransferase (EC 2.4.2.10). Genes: pyrE (AKJ17_13215, A0A0M0HMC8)
  orotidine 5'-phosphate + diphosphate = orotate + 5-phospho-alpha-D-ribose 1-diphosphate [RHEA:10380]
Step 2 of 2: orotidine-5'-phosphate decarboxylase (EC 4.1.1.23). Genes: pyrF (AKJ17_13905, A0A0M0HLJ8)
  orotidine 5'-phosphate + H(+) = UMP + CO2 [RHEA:11596]
